Aromatic Compound degradation in Fluviicola taffensis DSM 16823
Subsystem of EMBL GEMs Fluviicola taffensis DSM 16823, a genome-scale metabolic model of Fluviicola taffensis DSM 16823. It holds 3 reactions.
The model file names no subsystems; reactions are grouped by the subsystem or pathway that their identifiers have in BiGG, VMH, KEGG or MetaCyc, so a group may be only a fragment of its pathway.

reaction | equation | compartment | EC | gene rule | PMID
BZALDH: Benzyl alcohol dehydrogenase | Nicotinamide adenine dinucleotide + Benzyl alcohol <-> H+ + Nicotinamide adenine dinucleotide - reduced + Benzaldehyde | cytosol | 1.1.1.90 | - | -
BZDH: Benzaldehyde dehydrogenase | H2O + Nicotinamide adenine dinucleotide + Benzaldehyde -> 2 H+ + Nicotinamide adenine dinucleotide - reduced + Benzoate | cytosol | 1.2.1.29 | - | -
PCMEH3pp: P-cresol methylhydroxylase / 4-hydroxybenzyl alcohol dehydrogenase(membrane bound, enzyme) | Menaquinone 8 [cytosol] + 4-Hydroxy-benzyl alcohol [periplasm] -> Menaquinol 8 [cytosol] + 4-Hydroxybenzaldehyde [periplasm] | several | - | - | -